A KEGG organism pathway
Organism: Lactiplantibacillus plantarum JDM1 (Prokaryotes > Bacteria > Bacilli > Lactiplantibacillus)
Projected from a reference pathway through KEGG orthologs, so not all of it need apply to this organism.

Reaction sequence 1:
1. alpha-D-Glucose => alpha-D-Glucose 6-phosphate. ATP + alpha-D-Glucose <=> ADP + alpha-D-Glucose 6-phosphate (R01786, EC 2.7.1.2). Catalysed by glucokinase: glk (JDM1_1318).
2. alpha-D-Glucose 6-phosphate <=> D-Fructose 6-phosphate (R13199, EC 5.3.1.9). Catalysed by glucose-6-phosphate isomerase: pgi (JDM1_2014).
3. D-Fructose 6-phosphate => D-Fructose 1,6-bisphosphate. ATP + D-Fructose 6-phosphate <=> ADP + D-Fructose 1,6-bisphosphate (R00756, EC 2.7.1.11). Catalysed by 6-phosphofructokinase 1: pfkA (JDM1_1596).
4. D-Fructose 1,6-bisphosphate <=> Glycerone phosphate + D-Glyceraldehyde 3-phosphate (R01068, EC 4.1.2.13). Catalysed by fructose-bisphosphate aldolase, class II: fba (JDM1_0293).
5. Glycerone phosphate <=> D-Glyceraldehyde 3-phosphate. D-Glyceraldehyde 3-phosphate <=> Glycerone phosphate (R01015, EC 5.3.1.1). Catalysed by triosephosphate isomerase (TIM): tpiA (JDM1_0655).
6. D-Glyceraldehyde 3-phosphate <=> 3-Phospho-D-glyceroyl phosphate. D-Glyceraldehyde 3-phosphate + Orthophosphate + NAD+ <=> 3-Phospho-D-glyceroyl phosphate + NADH + H+ (R01061, EC 1.2.1.12). Catalysed by glyceraldehyde 3-phosphate dehydrogenase (phosphorylating): gapB (JDM1_0653).
7. 3-Phospho-D-glyceroyl phosphate <=> 3-Phospho-D-glycerate. ATP + 3-Phospho-D-glycerate <=> ADP + 3-Phospho-D-glyceroyl phosphate (R01512, EC 2.7.2.3). Catalysed by phosphoglycerate kinase: pgk (JDM1_0654).
8. 3-Phospho-D-glycerate <=> 2-Phospho-D-glycerate. 2-Phospho-D-glycerate <=> 3-Phospho-D-glycerate (R01518, EC 5.4.2.11). Catalysed by 2,3-bisphosphoglycerate-dependent phosphoglycerate mutase: pgm2 (JDM1_0538), pmg9 (JDM1_2535).
9. 2-Phospho-D-glycerate <=> Phosphoenolpyruvate. 2-Phospho-D-glycerate <=> Phosphoenolpyruvate + H2O (R00658, EC 4.2.1.11). Catalysed by enolase 1/2/3: enoA1 (JDM1_0656), eno (JDM1_1614).
10. Phosphoenolpyruvate => Pyruvate. ATP + Pyruvate <=> ADP + Phosphoenolpyruvate (R00200, EC 2.7.1.40). Catalysed by pyruvate kinase: pyk (JDM1_1595).

Reaction sequence 2:
1. Pyruvate + Thiamin diphosphate => 2-(alpha-Hydroxyethyl)thiamine diphosphate. Pyruvate + Thiamin diphosphate <=> 2-(alpha-Hydroxyethyl)thiamine diphosphate + CO2 (R00014, EC 1.2.4.1). Catalysed by pyruvate dehydrogenase E1 component subunit alpha: pdhA (JDM1_1805); pyruvate dehydrogenase E1 component subunit beta: pdhB (JDM1_1804).
2. 2-(alpha-Hydroxyethyl)thiamine diphosphate + Enzyme N6-(lipoyl)lysine <=> [Dihydrolipoyllysine-residue acetyltransferase] S-acetyldihydrolipoyllysine + Thiamin diphosphate (R03270, EC 1.2.4.1). Catalysed by pyruvate dehydrogenase E1 component subunit alpha: pdhA; pyruvate dehydrogenase E1 component subunit beta: pdhB.
3. [Dihydrolipoyllysine-residue acetyltransferase] S-acetyldihydrolipoyllysine <=> Acetyl-CoA + Enzyme N6-(dihydrolipoyl)lysine. Acetyl-CoA + Enzyme N6-(dihydrolipoyl)lysine <=> CoA + [Dihydrolipoyllysine-residue acetyltransferase] S-acetyldihydrolipoyllysine (R02569, EC 2.3.1.12). Catalysed by pyruvate dehydrogenase E2 component (dihydrolipoyllysine-residue acetyltransferase): pdhC (JDM1_1803).
- Alternative to steps 1-3: Pyruvate => Acetyl-CoA. Pyruvate + CoA + NAD+ <=> Acetyl-CoA + CO2 + NADH + H+ (R00209, EC 1.2.1.104). Catalysed by pyruvate dehydrogenase E1 component subunit alpha: pdhA; pyruvate dehydrogenase E1 component subunit beta: pdhB; dihydrolipoyl dehydrogenase: pdhD (JDM1_1802); pyruvate dehydrogenase E2 component (dihydrolipoyllysine-residue acetyltransferase): pdhC.
4. Enzyme N6-(dihydrolipoyl)lysine <=> Enzyme N6-(lipoyl)lysine. Enzyme N6-(dihydrolipoyl)lysine + NAD+ <=> Enzyme N6-(lipoyl)lysine + NADH + H+ (R07618, EC 1.8.1.4). Catalysed by dihydrolipoyl dehydrogenase: pdhD.

Further reactions:
- Oxaloacetate => Phosphoenolpyruvate. ATP + Oxaloacetate <=> ADP + Phosphoenolpyruvate + CO2 (R00341, EC 4.1.1.49). Catalysed by phosphoenolpyruvate carboxykinase (ATP): pck (JDM1_2721).
- alpha-D-Glucose <=> beta-D-Glucose (R01602, EC 5.1.3.3). Catalysed by aldose 1-epimerase: galM1 (JDM1_0689), galM2 (JDM1_1454), galM3 (JDM1_2779).
- beta-D-Glucose => beta-D-Glucose 6-phosphate. ATP + beta-D-Glucose <=> ADP + beta-D-Glucose 6-phosphate (R01600, EC 2.7.1.2). Catalysed by glucokinase: glk.
- alpha-D-Glucose 6-phosphate <=> beta-D-Glucose 6-phosphate (R02739, EC 5.3.1.9). Catalysed by glucose-6-phosphate isomerase: pgi.
- alpha-D-Glucose 6-phosphate <=> beta-D-Fructose 6-phosphate (R02740, EC 5.3.1.9). Catalysed by glucose-6-phosphate isomerase: pgi.
- Pyruvate <=> Phosphoenolpyruvate. ATP + Pyruvate + H2O <=> AMP + Phosphoenolpyruvate + Orthophosphate (R00199, EC 2.7.9.2). Catalysed by pyruvate, water dikinase: pps (JDM1_1607).
- (S)-Lactate <=> Pyruvate. (S)-Lactate + NAD+ <=> Pyruvate + NADH + H+ (R00703, EC 1.1.1.27). Catalysed by L-lactate dehydrogenase: hicD1 (JDM1_0314), ldhL1 (JDM1_0436), ldh (JDM1_0908), hicD2 (JDM1_1054), hicD3 (JDM1_1964).
- Ethanol <=> Acetaldehyde. Ethanol + NAD+ <=> Acetaldehyde + NADH + H+ (R00754, EC 1.1.1.1). Catalysed by acetaldehyde dehydrogenase / alcohol dehydrogenase: acdH (JDM1_0292), adhE (JDM1_2930).
- D-Glucose 1-phosphate <=> alpha-D-Glucose 6-phosphate (R00959, EC 5.4.2.2). Catalysed by phosphoglucomutase: pgm (JDM1_0633).
- D-Glucose => alpha-D-Glucose 6-phosphate. Protein N(pi)-phospho-L-histidine + D-Glucose <=> Protein histidine + alpha-D-Glucose 6-phosphate (R02738, EC 2.7.1.199). Catalysed by sugar PTS system EIIA component: pts11A (JDM1_0735), pts23A (JDM1_2408), pts32A (JDM1_2809), JDM1_2885.
- Salicin => Salicin 6-phosphate. Protein N(pi)-phospho-L-histidine + Salicin <=> Protein histidine + Salicin 6-phosphate (R04394, EC 2.7.1.-). Catalysed by sugar PTS system EIIA component: pts11A, pts23A, pts32A, JDM1_2885.
- Salicin 6-phosphate => beta-D-Glucose 6-phosphate. Salicin 6-phosphate + H2O <=> Salicyl alcohol + beta-D-Glucose 6-phosphate (R05134, EC 3.2.1.86). Catalysed by 6-phospho-beta-glucosidase: pbg1 (JDM1_0370), pbg2 (JDM1_0756), pbg3 (JDM1_1173), pbg4 (JDM1_2229), pbg5 (JDM1_2230), pbg6 (JDM1_2411), pbg1 (JDM1_2504), pbg8 (JDM1_2802), pbg9 (JDM1_2814), pbg10 (JDM1_2815), bgl (JDM1_2899).
- Arbutin => Arbutin 6-phosphate. Protein N(pi)-phospho-L-histidine + Arbutin <=> Protein histidine + Arbutin 6-phosphate (R05132, EC 2.7.1.-). Catalysed by sugar PTS system EIIA component: pts11A, pts23A, pts32A, JDM1_2885.
- Arbutin 6-phosphate => beta-D-Glucose 6-phosphate. Arbutin 6-phosphate + H2O <=> Hydroquinone + beta-D-Glucose 6-phosphate (R05133, EC 3.2.1.86). Catalysed by 6-phospho-beta-glucosidase: pbg1, pbg2, pbg3, pbg4, pbg5, pbg6, pbg8, pbg9, pbg10, bgl.

Compounds on the reference map, across all species:
Pyruvate; Acetyl-CoA; D-Glucose; Acetate; Oxaloacetate; Thiamin diphosphate; Phosphoenolpyruvate; Acetaldehyde; D-Fructose 6-phosphate; D-Glucose 1-phosphate; Glycerone phosphate; D-Glyceraldehyde 3-phosphate; (S)-Lactate; 3-Phospho-D-glycerate; beta-D-Glucose; 3-Phospho-D-glyceroyl phosphate; alpha-D-Glucose; D-Fructose 1,6-bisphosphate; Ethanol; 2-Phospho-D-glycerate; alpha-D-Glucose 6-phosphate; 2,3-Bisphospho-D-glycerate; beta-D-Glucose 6-phosphate; Salicin; 2-(alpha-Hydroxyethyl)thiamine diphosphate; Arbutin; Arbutin 6-phosphate; Salicin 6-phosphate; Enzyme N6-(lipoyl)lysine; Enzyme N6-(dihydrolipoyl)lysine; [Dihydrolipoyllysine-residue acetyltransferase] S-acetyldihydrolipoyllysine

The pathway described above: Glycolysis / Gluconeogenesis - Lactiplantibacillus plantarum JDM1
KEGG pathway lpj00010
Class: Metabolism > Carbohydrate metabolism

Glycolysis is the process of converting glucose into pyruvate and generating small amounts of ATP (energy) and NADH (reducing power). It is a central pathway that produces important precursor metabolites: six-carbon compounds of glucose-6P and fructose-6P and three-carbon compounds of glycerone-P, glyceraldehyde-3P, glycerate-3P, phosphoenolpyruvate, and pyruvate. Acetyl-CoA, another important precursor metabolite, is produced by oxidative decarboxylation of pyruvate. When the enzyme genes of this pathway are examined in completely sequenced genomes, the reaction steps of three-carbon compounds from glycerone-P to pyruvate form a conserved core module, which is found in almost all organisms and which sometimes contains operon structures in bacterial genomes. Gluconeogenesis is a synthesis pathway of glucose from noncarbohydrate precursors. It is essentially a reversal of glycolysis with minor variations of alternative paths.

Modules complete in this genome:
- Glycolysis, core module involving three-carbon compounds (M00002)
- Glycolysis (Embden-Meyerhof pathway), glucose => pyruvate (M00001)
- Pyruvate oxidation, pyruvate => acetyl-CoA (M00307)

Related pathways:
- Citrate cycle (TCA cycle); Pentose phosphate pathway; Starch and sucrose metabolism; Pyruvate metabolism; Propanoate metabolism; Carbon fixation by Calvin cycle
